Pathway: D-Amino acid metabolism - Aethina tumida (small hive beetle)
KEGG pathway atd00470
Organism: Aethina tumida (small hive beetle) (Eukaryotes > Animals > Insects > Coleoptera)
Projected from a reference pathway through KEGG orthologs, so not all of it need apply to this organism.
Class: Metabolism > Metabolism of other amino acids

## Reactions
  D-Aspartate => Oxaloacetate. D-Aspartate + H2O + Oxygen <=> Oxaloacetate + Ammonia + Hydrogen peroxide (R00359, EC 1.4.3.1). Catalysed by D-aspartate oxidase: Daao1 (109604786).
  D-Glutamine => D-Glutamate. D-Glutamine + H2O <=> D-Glutamate + Ammonia (R01579, EC 3.5.1.2). Catalysed by glutaminase: 109596336.
